# RNA processing > pre-mRNA splicing > spliceosome-associated non-snRNP MOS4-associated complex (MAC)

Organism: Salvia bowleyana
Source: MapMan bin assignment (PLAZA 5.0)

RNA processing > pre-mRNA splicing > spliceosome-associated non-snRNP MOS4-associated complex (MAC) > core components (4):
SalBow1G0011, SalBow3G0655, SalBow3G1035, SalBow5G1692

RNA processing > pre-mRNA splicing > spliceosome-associated non-snRNP MOS4-associated complex (MAC) > associated components (8):
SalBow6G1785 SalBow1G5110 SalBow4G0115 SalBow2G0957 SalBow6G2379 SalBow8G3958 SalBow5G0056 SalBow5G3393

RNA processing > pre-mRNA splicing > spliceosome-associated non-snRNP MOS4-associated complex (MAC) > recruitment to spliceosome (1):
- SalBow8G1365

Identifier: 16.2.5
Parent bin: RNA processing > pre-mRNA splicing
Child terms with annotated genes: RNA processing > pre-mRNA splicing > spliceosome-associated non-snRNP MOS4-associated complex (MAC) > core components (4); RNA processing > pre-mRNA splicing > spliceosome-associated non-snRNP MOS4-associated complex (MAC) > associated components (8); RNA processing > pre-mRNA splicing > spliceosome-associated non-snRNP MOS4-associated complex (MAC) > recruitment to spliceosome (1)
